Organism: Rhodobacter viridis. Proteins placed by automatic annotation (unreviewed entries).

Sub-pathway: UDP-N-acetyl-alpha-D-glucosamine from N-acetyl-alpha-D-glucosamine 1-phosphate
Step 1 of 1: UDP-N-acetylglucosamine diphosphorylase (EC 2.7.7.23); glucosamine-1-phosphate N-acetyltransferase (EC 2.3.1.157). Genes: glmU (C8J30_101153, A0A318U2H0)
  N-acetyl-alpha-D-glucosamine 1-phosphate + UTP + H(+) = UDP-N-acetyl-alpha-D-glucosamine + diphosphate [RHEA:13509]
  alpha-D-glucosamine 1-phosphate + acetyl-CoA = N-acetyl-alpha-D-glucosamine 1-phosphate + CoA + H(+) [RHEA:13725]

Pathway: UDP-N-acetyl-alpha-D-glucosamine biosynthesis (nucleotide-sugar biosynthesis) in Rhodobacter viridis.
